Protein biosynthesis > ribosome biogenesis > large ribosomal subunit (LSU) > LSU proteome > component RPL3
Punica granatum, MapMan bin assignment (PLAZA 5.0)

Identifier: 17.1.2.1.1
Parent bin: Protein biosynthesis > ribosome biogenesis > large ribosomal subunit (LSU) > LSU proteome

Genes assigned to this bin (2):
- PGR142G2949
- PGR044G0739
